MapMan bin: Protein homeostasis > proteolysis > metallopeptidase activities > FtsH endopeptidase activities > FtsH mitochondrial protease complexes > component FtsH4/11
Species: Chenopodium quinoa
Database: MapMan bin assignment (PLAZA 5.0)
Identifier: 19.4.5.8.1.1
Parent bin: Protein homeostasis > proteolysis > metallopeptidase activities > FtsH endopeptidase activities > FtsH mitochondrial protease complexes

Genes assigned to this bin (4):
- LOC110705430 (ATP-dependent zinc metalloprotease FTSH 4, mitochondrial-like)
- LOC110729143 (ATP-dependent zinc metalloprotease FTSH 11, chloroplastic/mitochondrial-like)
- AUR62019344
- LOC110728376 (ATP-dependent zinc metalloprotease FTSH 4, mitochondrial-like)
